One subsystem of Lelliottia_amnigena_S31_bc31__testmultiplegenomes_RAST_fbamodel_SEED_model (TheMEMOLab/SalmonMicrobialGenomeAtlas_SMGA), a genome-scale metabolic model of Lelliottia amnigena: 7 reactions and 15 genes.
The model file names no subsystems; reactions are grouped by the subsystem or pathway that their identifiers have in BiGG, VMH, KEGG or MetaCyc, so a group may be only a fragment of its pathway.

reaction | equation | compartment | EC | gene rule | PMID
(2S,3S)-3-hydroxy-2-methylbutanoyl-CoA:NAD+ oxidoreductase | NAD + 2-methyl-3-hydroxy-butyryl-CoA <-> NADH + H+ + 2-Methylacetoacetyl-CoA | cytosol_0 | 1.1.1.178, 1.1.1.35 | Lelliottia_amnigena_S31_bc31__testmultiplegenomes.RAST.CDS.2550 or Lelliottia_amnigena_S31_bc31__testmultiplegenomes.RAST.CDS.2549 or Lelliottia_amnigena_S31_bc31__testmultiplegenomes.RAST.CDS.6912 or Lelliottia_amnigena_S31_bc31__testmultiplegenomes.RAST.CDS.6909 or Lelliottia_amnigena_S31_bc31__testmultiplegenomes.RAST.CDS.2551 or Lelliottia_amnigena_S31_bc31__testmultiplegenomes.RAST.CDS.6910 or Lelliottia_amnigena_S31_bc31__testmultiplegenomes.RAST.CDS.6913 | -
acetyl CoA propanoyl CoA 2 C acetyltransferase | Acetyl-CoA + Propionyl-CoA <-> CoA + 2-Methylacetoacetyl-CoA | cytosol_0 | 2.3.1.16, 2.3.1.9 | Lelliottia_amnigena_S31_bc31__testmultiplegenomes.RAST.CDS.6908 or Lelliottia_amnigena_S31_bc31__testmultiplegenomes.RAST.CDS.2548 or Lelliottia_amnigena_S31_bc31__testmultiplegenomes.RAST.CDS.6907 | -
L-Isoleucine:2-oxoglutarate aminotransferase | 2-Oxoglutarate + L-Isoleucine <-> L-Glutamate + 3MOP | cytosol_0 | 2.6.1.42 | Lelliottia_amnigena_S31_bc31__testmultiplegenomes.RAST.CDS.4462 or Lelliottia_amnigena_S31_bc31__testmultiplegenomes.RAST.CDS.2446 or Lelliottia_amnigena_S31_bc31__testmultiplegenomes.RAST.CDS.2444 or Lelliottia_amnigena_S31_bc31__testmultiplegenomes.RAST.CDS.2445 or Lelliottia_amnigena_S31_bc31__testmultiplegenomes.RAST.CDS.4463 | -
L-Valine:2-oxoglutarate aminotransferase | 2-Oxoglutarate + L-Valine <-> L-Glutamate + 3-Methyl-2-oxobutanoate | cytosol_0 | 2.6.1.42, 2.6.1.6 | Lelliottia_amnigena_S31_bc31__testmultiplegenomes.RAST.CDS.4462 or Lelliottia_amnigena_S31_bc31__testmultiplegenomes.RAST.CDS.2446 or Lelliottia_amnigena_S31_bc31__testmultiplegenomes.RAST.CDS.2445 or Lelliottia_amnigena_S31_bc31__testmultiplegenomes.RAST.CDS.2444 or Lelliottia_amnigena_S31_bc31__testmultiplegenomes.RAST.CDS.4463 | -
L-Leucine:2-oxoglutarate aminotransferase | 2-Oxoglutarate + L-Leucine <-> L-Glutamate + 4MOP | cytosol_0 | 2.6.1.42, 2.6.1.6, 2.6.1.67 | Lelliottia_amnigena_S31_bc31__testmultiplegenomes.RAST.CDS.4462 or Lelliottia_amnigena_S31_bc31__testmultiplegenomes.RAST.CDS.2446 or Lelliottia_amnigena_S31_bc31__testmultiplegenomes.RAST.CDS.4463 or Lelliottia_amnigena_S31_bc31__testmultiplegenomes.RAST.CDS.2445 or Lelliottia_amnigena_S31_bc31__testmultiplegenomes.RAST.CDS.2444 | -
(S)-3-Hydroxyisobutyryl-CoA hydro-lyase | H2O + Methacrylyl-CoA <-> (S)-3-Hydroxyisobutyryl-CoA | cytosol_0 | 4.2.1.17 | Lelliottia_amnigena_S31_bc31__testmultiplegenomes.RAST.CDS.2551 or Lelliottia_amnigena_S31_bc31__testmultiplegenomes.RAST.CDS.6910 or Lelliottia_amnigena_S31_bc31__testmultiplegenomes.RAST.CDS.6913 or Lelliottia_amnigena_S31_bc31__testmultiplegenomes.RAST.CDS.2550 or Lelliottia_amnigena_S31_bc31__testmultiplegenomes.RAST.CDS.6909 or Lelliottia_amnigena_S31_bc31__testmultiplegenomes.RAST.CDS.6912 or Lelliottia_amnigena_S31_bc31__testmultiplegenomes.RAST.CDS.2549 | -
(2S,3S)-3-Hydroxy-2-methylbutanoyl-CoA hydro-liase | 2-methyl-3-hydroxy-butyryl-CoA <-> H2O + Tiglyl-CoA | cytosol_0 | 4.2.1.17 | Lelliottia_amnigena_S31_bc31__testmultiplegenomes.RAST.CDS.2551 or Lelliottia_amnigena_S31_bc31__testmultiplegenomes.RAST.CDS.6910 or Lelliottia_amnigena_S31_bc31__testmultiplegenomes.RAST.CDS.6913 or Lelliottia_amnigena_S31_bc31__testmultiplegenomes.RAST.CDS.2550 or Lelliottia_amnigena_S31_bc31__testmultiplegenomes.RAST.CDS.6909 or Lelliottia_amnigena_S31_bc31__testmultiplegenomes.RAST.CDS.6912 or Lelliottia_amnigena_S31_bc31__testmultiplegenomes.RAST.CDS.2549 | -

Subsystem: Valine, leucine and isoleucine degradation